Pathway: Sulfur metabolism - Ligilactobacillus faecis
KEGG pathway lfd00920
Organism: Ligilactobacillus faecis (Prokaryotes > Bacteria > Bacilli > Ligilactobacillus)
Projected from a reference pathway through KEGG orthologs, so not all of it need apply to this organism.
Class: Metabolism > Energy metabolism

Cysteine biosynthesis, serine => cysteine (module M00021, complete in this genome):
(1) L-Serine => O-Acetyl-L-serine. L-Serine + Acetyl-CoA <=> O-Acetyl-L-serine + CoA (R00586, EC 2.3.1.30). Catalysed by serine O-acetyltransferase: QFX10_03490.
(2) O-Acetyl-L-serine + Hydrogen sulfide => L-Cysteine. O-Acetyl-L-serine + Hydrogen sulfide <=> L-Cysteine + Acetate (R00897, EC 2.5.1.47). Catalysed by cysteine synthase: QFX10_06155.

Further reactions:
- 3'-Phosphoadenylyl sulfate => Adenylyl sulfate. 3'-Phosphoadenylyl sulfate + H2O <=> Adenylyl sulfate + Orthophosphate (R00508, EC 3.1.3.7). Catalysed by bifunctional oligoribonuclease and PAP phosphatase NrnA: QFX10_00340.

Other genes on the map:
- QFX10_05135: ATP-binding cassette domain-containing protein [K10831; EC 7.6.2.7]
- cysK (QFX10_03485): cysteine synthase

Modules complete in this genome:
- Cysteine biosynthesis, serine => cysteine (M00021)
